# Cell wall organisation > pectin > rhamnogalacturonan I > biosynthesis > 1,5-alpha-arabinosyltransferase

Organism: Panicum hallii
Source: MapMan bin assignment (PLAZA 5.0)

Genes assigned to this bin (1):
- Pahal.2G413600

Identifier: 21.3.2.1.2
Parent bin: Cell wall organisation > pectin > rhamnogalacturonan I > biosynthesis
